Tetrahydrofolate biosynthesis in Herpetosiphon geysericola

Class: Cofactor biosynthesis. Proteins placed by automatic annotation (unreviewed entries).

Sub-pathway: 2-amino-4-hydroxy-6-hydroxymethyl-7,8-dihydropteridine diphosphate from 7,8-dihydroneopterin triphosphate
Step 4 of 4: 2-amino-4-hydroxy-6-hydroxymethyldihydropteridine diphosphokinase (EC 2.7.6.3). Genes: SE18_20985 (A0A0P6XXC1)
  6-hydroxymethyl-7,8-dihydropterin + ATP = (7,8-dihydropterin-6-yl)methyl diphosphate + AMP + H(+) [RHEA:11412]
